A KEGG organism pathway
Organism: Pongo pygmaeus (Bornean orangutan) (Eukaryotes > Animals > Mammals > Primates)
Projected from a reference pathway through KEGG orthologs, so not all of it need apply to this organism.

[Interactions and regulation (reference wiring, genes placed by orthology)]
  TRH activates TRHR.
  TRHR activates GNA11 group (GNA11, GNA14, GNB1, GNB2, GNB5, GNG3, GNG4, GNG5B, GNG5, GNG7, GNG8, GNG10, GNG11, GNG12, GNG13, GNGT1, GNGT2, 129044246 [GNAQ], 129008246 [GNG5], 129011312 [GNG5]).
  GNA11 group activates PLCB3 group (PLCB3, PLCB2, PLCB4, PLCB1).
  NPPA activates NPR1 and NPR3.
  NPR1 activates 3',5'-Cyclic GMP.
  3',5'-Cyclic GMP activates PRKG1/PRKG2.
  NPR3 activates GNAI3 group (GNAI3, GNAI2, GNAI1, GNAO1, GNB1, GNB2, GNB5, GNG3, GNG4, GNG5B, GNG5, GNG7, GNG8, GNG10, GNG11, GNG12, GNG13, GNGT1, GNGT2, 129008246 [GNG5], 129011312 [GNG5]).
  GNAI3 group inhibits ADCY1 group (ADCY1, ADCY2, ADCY3, ADCY4, ADCY5, ADCY6, ADCY7, ADCY8, ADCY9).
  ADCY1 group activates 3',5'-Cyclic AMP.
  3',5'-Cyclic AMP activates PRKACA/PRKACB/PRKACG.
  Urodilatin activates NPR3 and NPR1.
  GHRH activates GHRHR.
  GHRHR activates GNAS group (GNAS, GNB1, GNB2, GNB5, GNG3, GNG4, GNG5B, GNG5, GNG7, GNG8, GNG10, GNG11, GNG12, GNG13, GNGT1, GNGT2, 129021438 [GNAS], 129008246 [GNG5], 129011312 [GNG5]).
  GNAS group activates ADCY1 group.
  SST activates SSTR1 group (SSTR1, SSTR2, SSTR3, SSTR4, SSTR5).
  SSTR1 group activates GNAI3 group.
  GNRH1/129021362 [GNRH] activates GNRHR2/GNRHR.
  GNRHR2/GNRHR activates GNA11 group and GNAS group.
  CRH group (CRH, UCN, UCN3, UCN2) activates CRHR1/CRHR2.
  CRHR1/CRHR2 activates GNA11 group, GNAI3 group and GNAS group.
  NPPB activates NPR1 and NPR3.
  NPPC activates NPR2 and NPR3.
  NPR2 activates 3',5'-Cyclic GMP.
  L-Noradrenaline/L-Adrenaline activates ADRA1A/ADRA1B/ADRA1D, ADRA2A/ADRA2B/ADRA2C and ADRB1/ADRB2/ADRB3.
  ADRB1/ADRB2/ADRB3 activates GNAS group and GNAI3 group.
  ADRA2A/ADRA2B/ADRA2C activates GNAI3 group.
  ADRA1A/ADRA1B/ADRA1D activates GNA11 group.
  HCRT activates HCRTR1/HCRTR2.
  HCRTR1/HCRTR2 activates GNA11 group and GNAS group.
  PRLH activates PRLHR.
  PRLHR activates GNA11 group and GNAI3 group.
  AGT activates AGTR1 and AGTR2.
  AGTR2 activates GNAI3 group.
  GNAI3 group activates NOS1.
  AGTR1 activates GNA11 group.
  HAMP inhibits SLC40A1.
  Dopamine activates DRD1/DRD5, DRD2/DRD3/DRD4 and the complex of DRD1 + DRD2.
  DRD2/DRD3/DRD4 activates GNAI3 group.
  DRD1/DRD5 activates GNAS group.
  DRD1 activates GNA11 group.
  DRD1 binds DRD2.
  PMCH activates MCHR1/MCHR2.
  MCHR1/MCHR2 activates GNA11 group and GNAI3 group.
  OXT activates OXTR.
  OXTR activates GNA11 group.
  AVP activates AVPR1A/AVPR1B and AVPR2.
  AVPR2 activates GNA11 group.
  AVPR1A/AVPR1B activates GNAS group.
  IGF1/IGF2 activates IGF1R.
  IGF1R activates IRS1/IRS2/IRS4.
  IRS1/IRS2/IRS4 activates PIK3CD group (PIK3CD, PIK3CB, PIK3CA, PIK3R2, PIK3R1, PIK3R3).
  INS activates INSR/129044937 [INSR].
  INSR/129044937 [INSR] activates IRS1/IRS2/IRS4.
  GCG activates GCGR.
  GCGR activates GNAS group and GNA11 group.
  PENK/PDYN/PNOC activates OPRD1 group (OPRD1, OPRK1, OPRM1, OPRL1).
  OPRD1 group activates GNA11 group and GNAI3 group.
  CSH2 group (CSH2, GH2, 129017953 [GH], 129017954 [GH], 129017955 [GH]) activates GHR.
  GHR activates JAK2.
  JAK2 activates STAT5B/129017271 [STAT5A].
  beta-Endorphin activates OPRD1 group.
  IAPP activates CALCR.
  CALCR activates GNAS group.
  EPO activates EPOR.
  EPOR activates JAK2.
  GHRL activates GHSR.
  GHSR activates GNAS group and GNA11 group.
  FSHB/CGA activates FSHR.
  FSHR activates GNAS group.
  3',5'-Cyclic AMP activates RAPGEF3/RAPGEF4.
  LHB/CGA activates LHCGR.
  LHCGR activates GNAS group and GNA11 group.
  alpha-Melanotropin/beta-Melanotropin/gamma-Melanotropin activates MC2R group (MC2R, MC3R, MC4R, MC5R).
  MC2R group activates GNAS group, GNAI3 group and GNA11 group.
  Corticotropin activates MC2R group.
  GAST activates CCKBR.
  CCKBR activates GNA11 group and GNA12 group (GNA12, GNA13, GNB1, GNB2, GNB5, GNG3, GNG4, GNG5B, GNG5, GNG7, GNG8, GNG10, GNG11, GNG12, GNG13, GNGT1, GNGT2, 129008246 [GNG5], 129011312 [GNG5]).
  GNA12 group activates RHOA.
  GUCA2A/GUCA2B activates GUCY2C.
  GUCY2C activates 3',5'-Cyclic GMP.
  CCK activates CCKAR/CCKBR.
  CCKAR/CCKBR activates GNA11 group and GNA12 group.
  GIP activates GIPR.
  GIPR activates GNAS group.
  PRL activates PRLR.
  PRLR activates JAK2.
  JAK2 activates STAT3/STAT5B/129017271 [STAT5A].
  Triiodothyronine activates THRA/THRB.
  VIP activates VIPR1/VIPR2.
  VIPR1/VIPR2 activates GNAS group, GNAI3 group and GNA11 group.
  Glucagon-like peptide 1 activates GLP1R.
  GLP1R activates GNAS group and GNA11 group.
  CALCB/CALCA/129008999 [CALC] activates CALCR.
  CALCR activates GNAI3 group and GNA11 group.
  Triiodothyronine activates ITGAV/ITGB3.
  ITGAV/ITGB3 activates PLCB3 group and SRC.
  Thyroxine activates ITGAV/ITGB3.
  Calcitonin gene-related peptide 1/Calcitonin gene-related peptide 2 activates CALCR.
  MLN activates MLNR.
  AMH activates AMHR2.
  AMHR2 activates SMAD1/SMAD5/SMAD9.
  AMHR2 binds ACVR1/BMPR1A/BMPR1B.
  SMAD1/SMAD5/SMAD9 activates SMAD4.
  Estradiol-17beta activates ESR1/ESR2 and GPER1.
  GPER1 activates GNAS group.
  ESR1/ESR2 activates SRC.
  SRC activates PIK3CD group.
  PTH activates PTH1R.
  PTH1R activates GNA11 group and GNAS group.
  PTHLH activates PTH1R.
  ADIPOQ activates ADIPOR2/ADIPOR1.
  ADIPOR2/ADIPOR1 activates APPL1.
  APPL1 activates STK11.
  LEP activates LEPR.
  LEPR activates JAK2.
  THPO activates MPL.
  MPL activates JAK2.

[Genes]
  PIK3CD (129008277): (RefSeq) phosphatidylinositol 4,5-bisphosphate 3-kinase catalytic subunit delta isoform isoform X1 [K00922; EC 2.7.1.153]
  PIK3CB (129033450): (RefSeq) phosphatidylinositol 4,5-bisphosphate 3-kinase catalytic subunit beta isoform isoform X1 [K00922; EC 2.7.1.153]
  PIK3CA (129034089): (RefSeq) phosphatidylinositol 4,5-bisphosphate 3-kinase catalytic subunit alpha isoform [K00922; EC 2.7.1.153]
  DIO1 (129015976): (RefSeq) type I iodothyronine deiodinase [K01562; EC 1.21.99.4]
  PIK3R2 (129020276): phosphoinositide-3-kinase regulatory subunit alpha/beta/delta [K02649]
  PIK3R1 (129036613): phosphoinositide-3-kinase regulatory subunit alpha/beta/delta [K02649]
  PIK3R3 (129037454): phosphoinositide-3-kinase regulatory subunit alpha/beta/delta [K02649]
  ADRA1A (129042467): alpha-1A adrenergic receptor isoform X1 [K04135]
  ADRA1B (129037203): alpha-1B adrenergic receptor [K04136]
  ADRA1D (129021912): alpha-1D adrenergic receptor [K04137]
  ADRA2A (129006649): alpha-2A adrenergic receptor [K04138]
  ADRA2B (129030841): alpha-2B adrenergic receptor [K04139]
  ADRA2C (129035602): alpha-2C adrenergic receptor [K04140]
  ADRB1 (129045280): beta-1 adrenergic receptor [K04141]
  ADRB2 (129037462): beta-2 adrenergic receptor [K04142]
  ADRB3 (129042494): beta-3 adrenergic receptor [K04143]
  DRD1 (129036655): D(1A) dopamine receptor [K04144]
  DRD2 (129008843): D(2) dopamine receptor isoform X1 [K04145]
  DRD3 (129033792): D(3) dopamine receptor isoform X1 [K04146]
  DRD4 (129007185): D(4) dopamine receptor [K04147]
  AGTR1 (129033939): type-1 angiotensin II receptor [K04166]
  AGTR2 (129024957): type-2 angiotensin II receptor [K04167]
  CCKAR (129035644): cholecystokinin receptor type A [K04194]
  CCKBR (129007547): gastrin/cholecystokinin type B receptor isoform X1 [K04195]
  MC2R (129019016): adrenocorticotropic hormone receptor [K04200]
  MC3R (129022090): melanocortin receptor 3 [K04201]
  MC4R (129018967): melanocortin receptor 4 [K04202]
  MC5R (129019018): melanocortin receptor 5 [K04203]
  OPRD1 (129042222): delta-type opioid receptor isoform X1 [K04213]
  OPRK1 (129043017): kappa-type opioid receptor isoform X1 [K04214]
  OPRM1 (129038040): mu-type opioid receptor isoform X1 [K04215]
  OPRL1 (129021853): nociceptin receptor isoform X1 [K04216]
  SSTR1 (129013160): somatostatin receptor type 1 [K04217]
  SSTR2 (129018297): somatostatin receptor type 2 [K04218]
  SSTR3 (129023032): somatostatin receptor type 3 [K04219]
  SSTR4 (129021875): somatostatin receptor type 4 [K04220]
  SSTR5 (129016216): somatostatin receptor type 5 [K04221]
  AVPR1A (129010574): vasopressin V1a receptor [K04226]
  AVPR1B (129017036): vasopressin V1b receptor [K04227]
  AVPR2 (129024553): vasopressin V2 receptor [K04228]
  OXTR (129034062): oxytocin receptor [K04229]
  HCRTR1 (129020670): orexin/Hypocretin receptor type 1 [K04238]
  HCRTR2 (129039174): orexin receptor type 2 isoform X2 [K04239]
  GPER1 (129040202): G-protein coupled estrogen receptor 1 [K04246]
  FSHR (129030711): follicle-stimulating hormone receptor [K04247]
  LHCGR (129029951): lutropin-choriogonadotropic hormone receptor [K04248]
  GNRHR2 (129015475): gonadotropin-releasing hormone receptor [K04280]
  GNRHR (129035508): gonadotropin-releasing hormone receptor [K04280]
  TRHR (129043170): thyrotropin-releasing hormone receptor [K04282]
  GHSR (129033932): growth hormone secretagogue receptor type 1 [K04284]
  PRLHR (129006879): prolactin-releasing peptide receptor [K04314]
  MCHR1 (129023099): melanin-concentrating hormone receptor 1 [K04320]
  PRKACA (129019356): (RefSeq) cAMP-dependent protein kinase catalytic subunit alpha isoform X1 [K04345; EC 2.7.11.11]
  PRKACB (129034992): (RefSeq) cAMP-dependent protein kinase catalytic subunit beta isoform X1 [K04345; EC 2.7.11.11]
  PRKACG (129044040): (RefSeq) cAMP-dependent protein kinase catalytic subunit gamma [K04345; EC 2.7.11.11]
  GNA12 (129040269): guanine nucleotide-binding protein subunit alpha-12 [K04346]
  GNG12 (129034026): guanine nucleotide-binding protein G(I)/G(S)/G(O) subunit gamma-12 [K04347]
  RAPGEF4 (129031142): Rap guanine nucleotide exchange factor 4 [K04351]
  JAK2 (129043691): (RefSeq) tyrosine-protein kinase JAK2 [K04447; EC 2.7.10.2]
  SMAD4 (129018723): mothers against decapentaplegic homolog 4 [K04501]
  RHOA (129033357): Ras homolog gene family, member A [K04513]
  INS (129007934): (RefSeq) insulin [K04526]
  INSR (129020822): (RefSeq) insulin receptor isoform X1 [K04527; EC 2.7.10.1]
  129044937: LOW QUALITY PROTEIN: insulin receptor-like [K04527; EC 2.7.10.1]
  GNAO1 (129015388): guanine nucleotide-binding protein G(o) subunit alpha [K04534]
  GNB1 (129010336): guanine nucleotide-binding protein G(I)/G(S)/G(T) subunit beta-1 [K04536]
  GNB2 (129041120): guanine nucleotide-binding protein G(I)/G(S)/G(T) subunit beta-2 [K04537]
  GNB5 (129013946): guanine nucleotide-binding protein subunit beta-5 [K04539]
  GNG3 (129008134): guanine nucleotide-binding protein G(I)/G(S)/G(O) subunit gamma-3 [K04540]
  GNG4 (129016032): guanine nucleotide-binding protein G(I)/G(S)/G(O) subunit gamma-4 [K04541]
  129008246: guanine nucleotide-binding protein G(I)/G(S)/G(O) subunit gamma-5 [K04542]
  129011312: guanine nucleotide-binding protein G(I)/G(S)/G(O) subunit gamma-5 [K04542]
  GNG5B (129025374): guanine nucleotide-binding protein G(I)/G(S)/G(O) subunit gamma-5 [K04542]
  GNG5 (129031809): guanine nucleotide-binding protein G(I)/G(S)/G(O) subunit gamma-5 [K04542]
  GNG7 (129020731): guanine nucleotide-binding protein G(I)/G(S)/G(O) subunit gamma-7 [K04543]
  GNG8 (129021175): guanine nucleotide-binding protein G(I)/G(S)/G(O) subunit gamma-8 [K04544]
  GNG10 (129043674): guanine nucleotide-binding protein G(I)/G(S)/G(O) subunit gamma-10 [K04545]
  GNG11 (129041352): guanine nucleotide-binding protein G(I)/G(S)/G(O) subunit gamma-11 [K04546]
  GNG13 (129016211): guanine nucleotide-binding protein G(I)/G(S)/G(O) subunit gamma-13 [K04547]
  GNGT1 (129041406): guanine nucleotide-binding protein G(T) subunit gamma-T1 [K04548]
  GNGT2 (129018370): guanine nucleotide-binding protein G(I)/G(S)/G(O) subunit gamma-T2 [K04549]
  CALCR (129040611): calcitonin receptor isoform X1 [K04576]
  CRHR1 (129017906): corticotropin-releasing factor receptor 1 isoform X1 [K04578]
  CRHR2 (129040510): corticotropin-releasing factor receptor 2 isoform X1 [K04579]
  GIPR (129019995): gastric inhibitory polypeptide receptor [K04580]
  GLP1R (129038563): glucagon-like peptide 1 receptor [K04581]
  GCGR (129017879): glucagon receptor isoform X1 [K04583]
  GHRHR (129040713): growth hormone-releasing hormone receptor [K04584]
  PTH1R (129033399): parathyroid hormone/parathyroid hormone-related peptide receptor isoform X2 [K04585]
  VIPR1 (129034027): vasoactive intestinal polypeptide receptor 1 isoform X1 [K04589]
  VIPR2 (129040551): vasoactive intestinal polypeptide receptor 2 isoform X1 [K04590]
  GNAI3 (129019407): guanine nucleotide-binding protein G(i) subunit alpha [K04630]
  GNAI2 (129032636): guanine nucleotide-binding protein G(i) subunit alpha [K04630]
  GNAI1 (129040364): guanine nucleotide-binding protein G(i) subunit alpha [K04630]
  129021438: guanine nucleotide-binding protein G(s) subunit alpha [K04632]
  GNAS (129021439): guanine nucleotide-binding protein G(s) subunit alpha [K04632]
  129044246: guanine nucleotide-binding protein G(q) subunit alpha [K04634]
  GNA11 (129020216): guanine nucleotide-binding protein subunit alpha-11 [K04635]
  GNA14 (129044197): guanine nucleotide-binding protein subunit alpha-14 [K04636]
  GNA13 (129017194): guanine nucleotide-binding protein subunit alpha-13 [K04639]
  AMH (129020714): (RefSeq) muellerian-inhibiting factor [K04665]
  AMHR2 (129010028): (RefSeq) anti-Muellerian hormone type-2 receptor isoform X1 [K04672; EC 2.7.11.30]
  BMPR1A (129045297): (RefSeq) bone morphogenetic protein receptor type-1A [K04673; EC 2.7.11.30]
  ACVR1 (129031491): (RefSeq) activin receptor type-1 [K04675; EC 2.7.11.30]
  SMAD1 (129035256): mothers against decapentaplegic homolog 1 [K04676]
  STAT3 (129017274): signal transducer and activator of transcription 3 [K04692]
  MCHR2 (129039403): melanin-concentrating hormone receptor 2 [K05054]
  LEPR (129035298): leptin receptor isoform X1 [K05062]
  EPOR (129020110): erythropoietin receptor [K05079]
  GHR (129036932): growth hormone receptor isoform X1 [K05080]
  PRLR (129036093): prolactin receptor [K05081]
  MPL (129038539): thrombopoietin receptor [K05082]
  IGF1R (129013948): (RefSeq) insulin-like growth factor 1 receptor isoform X1 [K05087; EC 2.7.10.1]
  CCK (129033897): cholecystokinin [K05226]
  POMC (129030398): pro-opiomelanocortin [K05228]
  PMCH (129010764): pro-MCH [K05229]
  SST (129033547): somatostatin [K05237]
  AVP (129021358): vasopressin-neurophysin 2-copeptin [K05242]
  OXT (129021359): oxytocin-neurophysin 1 [K05243]
  HCRT (129017269): hypocretin neuropeptide precursor [K05246]
  FSHB (129007534): follitropin subunit beta [K05250]
  TSHB (129019779): thyrotropin subunit beta [K05251]
  129021362: LOW QUALITY PROTEIN: progonadoliberin-2 [K05252]
  GNRH1 (129042459): progonadoliberin-1 isoform X2 [K05252]
  TRH (129033525): thyrotropin releasing hormone isoform X1 [K05253]
  GHRL (129033206): appetite-regulating hormone [K05254]
  CRH (129041994): corticoliberin [K05256]
  UCN3 (129006892): urocortin-3 [K05257]
  UCN2 (129032889): urocortin-2 [K05257]
  GIP (129018357): gastric inhibitory polypeptide [K05258]
  GCG (129031659): pro-glucagon [K05259]
  GHRH (129021836): somatoliberin isoform X1 [K05260]
  PTH (129007320): parathyroid hormone isoform X1 [K05261]
  VIP (129039219): VIP peptides isoform X1 [K05264]
  MLN (129037913): promotilin isoform X1 [K05265]
  MLNR (129011317): motilin receptor [K05266]
  PRLH (129031066): prolactin-releasing peptide [K05269]
  LEP (129041157): leptin isoform X1 [K05424]
  EPO (129041123): (RefSeq) erythropoietin [K05437]
  CSH2 (129017951): chorionic somatomammotropin hormone 2 isoform X1 [K05438]
  GH2 (129017952): growth hormone variant [K05438]
  129017953: LOW QUALITY PROTEIN: chorionic somatomammotropin hormone 2 [K05438]
  129017954: chorionic somatomammotropin hormone 2-like isoform X1 [K05438]
  129017955: somatotropin isoform X1 [K05438]
  PRL (129038551): prolactin isoform X2 [K05439]
  IGF1 (129010938): (RefSeq) insulin-like growth factor I isoform X1 [K05459]
  THRA (129018286): thyroid hormone receptor alpha [K05547]
  SRC (129021838): (RefSeq) proto-oncogene tyrosine-protein kinase Src isoform X1 [K05704; EC 2.7.10.2]
  DRD5 (129035213): D(1B) dopamine receptor [K05840]
  PLCB3 (129008805): (RefSeq) 1-phosphatidylinositol 4,5-bisphosphate phosphodiesterase beta-3 [K05858; EC 3.1.4.11]
  PLCB2 (129014406): (RefSeq) 1-phosphatidylinositol 4,5-bisphosphate phosphodiesterase beta-2 isoform X1 [K05858; EC 3.1.4.11]
  PLCB4 (129021599): (RefSeq) 1-phosphatidylinositol 4,5-bisphosphate phosphodiesterase beta-4 isoform X5 [K05858; EC 3.1.4.11]
  PLCB1 (129022097): (RefSeq) 1-phosphatidylinositol 4,5-bisphosphate phosphodiesterase beta-1 isoform X2 [K05858; EC 3.1.4.11]
  ITGAV (129031423): integrin alpha V [K06487]
  ITGB3 (129017920): integrin beta 3 [K06493]
  THPO (129033052): (RefSeq) thrombopoietin isoform X1 [K06854]
  IRS2 (129011530): insulin receptor substrate 2 [K07187]
  ADIPOQ (129033936): (RefSeq) adiponectin [K07296]
  ADIPOR2 (129009732): adiponectin receptor [K07297]
  ADIPOR1 (129035184): adiponectin receptor [K07297]
  STK11 (129020671): (RefSeq) serine/threonine-protein kinase STK11 isoform X1 [K07298; EC 2.7.11.1]
  PRKG1 (129045114): (RefSeq) cGMP-dependent protein kinase 1 isoform X1 [K07376; EC 2.7.11.12]
  RAPGEF3 (129009692): Rap guanine nucleotide exchange factor 3 [K08014]
  IAPP (129009337): islet amyloid polypeptide [K08039]
  ADCY1 (129040360): (RefSeq) adenylate cyclase type 1 [K08041; EC 4.6.1.1]
  ADCY2 (129036477): (RefSeq) adenylate cyclase type 2 isoform X1 [K08042; EC 4.6.1.1]
  ADCY3 (129030192): (RefSeq) adenylate cyclase type 3 isoform X1 [K08043; EC 4.6.1.1]
  ADCY4 (129012612): (RefSeq) adenylate cyclase type 4 isoform X1 [K08044; EC 4.6.1.1]
  ADCY5 (129032789): (RefSeq) adenylate cyclase type 5 isoform X1 [K08045; EC 4.6.1.1]
  ADCY6 (129009382): (RefSeq) adenylate cyclase type 6 isoform X2 [K08046; EC 4.6.1.1]
  ADCY7 (129015265): (RefSeq) adenylate cyclase type 7 [K08047; EC 4.6.1.1]
  ADCY8 (129043074): (RefSeq) adenylate cyclase type 8 isoform X1 [K08048; EC 4.6.1.1]
  ADCY9 (129016354): (RefSeq) adenylate cyclase type 9 isoform X2 [K08049; EC 4.6.1.1]
  SLC16A10 (129038808): (RefSeq) monocarboxylate transporter 10 [K08187]
  SLC16A2 (129025091): (RefSeq) monocarboxylate transporter 8 [K08231]
  THRB (129034112): thyroid hormone receptor beta [K08362]
  LHB (129020239): lutropin subunit beta isoform X1 [K08521]
  CGA (129038799): glycoprotein hormones alpha chain [K08522]
  ESR1 (129038137): estrogen receptor alpha [K08550]
  ESR2 (129013311): estrogen receptor beta [K08551]
  APPL1 (129032463): DCC-interacting protein 13 alpha [K08733]
  SLCO1C1 (129009831): (RefSeq) solute carrier organic anion transporter family member 1C1 [K08747]
  AGT (129013060): angiotensinogen [K09821]
  129017271: signal transducer and activator of transcription 5A [K11223]
  STAT5B (129017272): signal transducer and activator of transcription 5B [K11224]
  GUCY2C (129010392): (RefSeq) guanylyl cyclase C [K12320; EC 4.6.1.2]
  NPR1 (129009487): (RefSeq) atrial natriuretic peptide receptor 1 isoform X1 [K12323; EC 4.6.1.2]
  NPR2 (129044231): (RefSeq) atrial natriuretic peptide receptor 2 isoform X2 [K12324; EC 4.6.1.2]
  NPR3 (129037354): atrial natriuretic peptide clearance receptor [K12325]
  CALCB (129007811): calcitonin gene-related peptide 2 [K12332]
  CALCA (129008997): calcitonin isoform X1 [K12332]
  129008999: calcitonin gene-related peptide 2-like [K12332]
  NPPA (129007753): (RefSeq) natriuretic peptides A [K12334]
  NPPB (129013053): (RefSeq) natriuretic peptides B [K12335]
  NPPC (129031337): (RefSeq) C-type natriuretic peptide [K12336]
  NOS1 (129010490): (RefSeq) nitric oxide synthase 1 isoform X1 [K13240; EC 1.14.13.39]
  BMPR1B (129034823): (RefSeq) bone morphogenetic protein receptor type-1B isoform X2 [K13578; EC 2.7.11.30]
  GAST (129017248): (RefSeq) gastrin [K13768]
  IGF2 (129007932): (RefSeq) insulin-like growth factor II isoform X2 [K13769]
  SLC40A1 (129031914): (RefSeq) solute carrier family 40 member 1 [K14685]
  HEPHL1 (129007925): (RefSeq) ferroxidase HEPHL1 [K14735; EC 1.16.3.1]
  HEPH (129025275): (RefSeq) hephaestin isoform X1 [K14735; EC 1.16.3.1]
  PDYN (129021722): proenkephalin-B [K15840]
  IRS1 (129031768): insulin receptor substrate 1 [K16172]
  SMAD5 (129036681): mothers against decapentaplegic homolog 5 [K16790]
  SMAD9 (129011464): mothers against decapentaplegic homolog 9 [K16791]
  IRS4 (129024624): insulin receptor substrate 4 [K17446]
  DIO2 (129012502): (RefSeq) type II iodothyronine deiodinase isoform X1 [K17904; EC 1.21.99.4]
  PENK (129042647): proenkephalin-A isoform X1 [K18832]
  PRKG2 (129035673): (RefSeq) cGMP-dependent protein kinase 2 isoform X1 [K19477; EC 2.7.11.12]
  PTHLH (129009642): (RefSeq) parathyroid hormone-related protein isoform X1 [K22608]
  HAMP (129019500): hepcidin [K23106]
  UCN (129030618): urocortin [K23142]
  GUCA2A (129015772): guanylate cyclase activator 2 [K25556]
  GUCA2B (129015804): guanylate cyclase activator 2 [K25556]
  PNOC (129042604): prepronociceptin isoform X2 [K25696]

The pathway described above: Hormone signaling - Pongo pygmaeus (Bornean orangutan)
KEGG pathway ppyg04081
Class: Environmental Information Processing > Signaling molecules and interaction
